EMBL GEMs Microbacterium chocolatum SIT 101: Cofactor and Prosthetic Group Biosynthesis
Organism: Microbacterium chocolatum SIT 101
97 reactions and 87 genes.
The model file names no subsystems; reactions are grouped by the subsystem or pathway that their identifiers have in BiGG, VMH, KEGG or MetaCyc, so a group may be only a fragment of its pathway.

1. 4-aminobenzoate synthase, EC 4.1.3.38
   4-amino-4-deoxychorismate => 4-Aminobenzoate + H+ + Pyruvate  (cytosol)
   Genes: WP_064319435.1

2. Dihydropteroate synthase, EC 2.5.1.15
   4-Aminobenzoate + 6-hydroxymethyl-dihydropterin pyrophosphate => Dihydropteroate + Diphosphate  (cytosol)
   Genes: WP_053546809.1

3. Dihydrofolate synthase, EC 6.3.2.17
   ATP + Dihydropteroate + L-Glutamate => ADP + 7,8-Dihydrofolate + H+ + Phosphate  (cytosol)
   Genes: WP_053548275.1

4. Dihydrofolate reductase, EC 1.5.1.3
   7,8-Dihydrofolate + H+ + NADPH <=> NADP+ + 5,6,7,8-Tetrahydrofolate  (cytosol)
   Genes: WP_053547558.1

5. 1-deoxy-D-xylulose 5-phosphate synthase, EC 2.2.1.7
   Glyceraldehyde 3-phosphate + H+ + Pyruvate => CO2 + 1-deoxy-D-xylulose 5-phosphate  (cytosol)
   Genes: WP_053548684.1

6. 1-deoxy-D-xylulose reductoisomerase, EC 1.1.1.267
   1-deoxy-D-xylulose 5-phosphate + H+ + NADPH => 2-C-methyl-D-erythritol 4-phosphate + NADP+  (cytosol)
   Genes: WP_053547609.1

7. 2-C-methyl-D-erythritol 4-phosphate cytidylyltransferase, EC 2.7.7.60
   2-C-methyl-D-erythritol 4-phosphate + CTP + H+ => 4-(cytidine 5'-diphospho)-2-C-methyl-D-erythritol + Diphosphate  (cytosol)
   Genes: WP_064319432.1

8. 4-(cytidine 5'-diphospho)-2-C-methyl-D-erythritol kinase, EC 2.7.1.148
   4-(cytidine 5'-diphospho)-2-C-methyl-D-erythritol + ATP => 2-phospho-4-(cytidine 5'-diphospho)-2-C-methyl-D-erythritol + ADP + H+  (cytosol)
   Genes: WP_053548742.1

9. 2-C-methyl-D-erythritol 2,4-cyclodiphosphate synthase, EC 4.6.1.12
   2-phospho-4-(cytidine 5'-diphospho)-2-C-methyl-D-erythritol => 2-C-methyl-D-erythritol 2,4-cyclodiphosphate + CMP  (cytosol)
   Genes: WP_064319432.1

10. 2C-methyl-D-erythritol 2,4 cyclodiphosphate dehydratase
   2-C-methyl-D-erythritol 2,4-cyclodiphosphate + NADH => 1-hydroxy-2-methyl-2-(E)-butenyl 4-diphosphate + H2O + NAD+  (cytosol)
   Genes: WP_053547606.1

11. 1-hydroxy-2-methyl-2-(E)-butenyl 4-diphosphate reductase (dmpp), EC 1.17.1.2
   H+ + 1-hydroxy-2-methyl-2-(E)-butenyl 4-diphosphate + NADH => Dimethylallyl diphosphate + H2O + NAD+  (cytosol)
   Genes: WP_053547313.1 or WP_053548889.1

12. Dimethylallyltranstransferase, EC 2.5.1.1
   Dimethylallyl diphosphate + Isopentenyl diphosphate => Geranyl diphosphate + Diphosphate  (cytosol)
   Genes: WP_053548142.1 or WP_053548422.1 or WP_082334650.1

13. Geranyltranstransferase, EC 2.5.1.10
   Geranyl diphosphate + Isopentenyl diphosphate => Farnesyl diphosphate + Diphosphate  (cytosol)
   Genes: WP_053548142.1 or WP_053548422.1 or WP_064319408.1

14. Octaprenyl pyrophosphate synthase, EC 2.5.1.90
   Farnesyl diphosphate + 5 Isopentenyl diphosphate => All-trans-Octaprenyl diphosphate + 5 Diphosphate  (cytosol)
   Genes: WP_053548142.1

15. 1,4-dihydroxy-2-naphthoate octaprenyltransferase
   1,4-Dihydroxy-2-naphthoate + All-trans-Octaprenyl diphosphate => 2-Demethylmenaquinone 8 + CO2 + H+ + Diphosphate  (cytosol)
   Genes: WP_053548151.1

16. S-adenosylmethione:2-demethylmenaquinone methyltransferase
   2-Demethylmenaquinone 8 + S-Adenosyl-L-methionine => S-Adenosyl-L-homocysteine + H+ + Menaquinone 8  (cytosol)
   Genes: WP_082334783.1

17. L-aspartate oxidase
   L-Aspartate + Menaquinone 8 => H+ + Iminoaspartate + Menaquinol 8  (cytosol)
   Genes: WP_053548924.1

18. Quinolinate synthase, EC 2.5.1.72
   Dihydroxyacetone phosphate + Iminoaspartate => 2 H2O + Phosphate + Quinolinate  (cytosol)
   Genes: WP_053548913.1

19. Nicotinate-nucleotide diphosphorylase (carboxylating), EC 2.4.2.19
   2 H+ + 5-Phospho-alpha-D-ribose 1-diphosphate + Quinolinate => CO2 + Nicotinate D-ribonucleotide + Diphosphate  (cytosol)
   Genes: WP_064319406.1

20. Isopentenyl-diphosphate D-isomerase, EC 5.3.3.2
   Isopentenyl diphosphate <=> Dimethylallyl diphosphate  (cytosol)
   Genes: WP_053548421.1

21. 1-hydroxy-2-methyl-2-(E)-butenyl 4-diphosphate reductase (ipdp), EC 1.17.1.2
   H+ + 1-hydroxy-2-methyl-2-(E)-butenyl 4-diphosphate + NADH => H2O + Isopentenyl diphosphate + NAD+  (cytosol)
   Genes: WP_053547313.1 or WP_053548889.1

22. L-aspartate oxidase
   L-Aspartate + Ubiquinone-8 => H+ + Iminoaspartate + Ubiquinol-8  (cytosol)
   Genes: WP_053548924.1

23. L-aspartate oxidase, EC 1.5.99
   L-Aspartate + Fumarate => H+ + Iminoaspartate + Succinate  (cytosol)
   Genes: WP_053548924.1

24. L-aspartate oxidase, EC 1.4.3.16
   L-Aspartate + O2 => H+ + Hydrogen peroxide + Iminoaspartate  (cytosol)
   Genes: WP_053548924.1

25. 3,4-Dihydroxy-2-butanone-4-phosphate synthase, EC 4.1.99.12
   D-Ribulose 5-phosphate => 3,4-dihydroxy-2-butanone 4-phosphate + Formate + H+  (cytosol)
   Genes: WP_082908791.1

26. Riboflavin synthase, EC 2.5.1.78
   4-(1-D-Ribitylamino)-5-aminouracil + 3,4-dihydroxy-2-butanone 4-phosphate => 6,7-Dimethyl-8-(1-D-ribityl)lumazine + 2 H2O + Phosphate  (cytosol)
   Genes: WP_053548935.1 and WP_064319305.1

27. Riboflavin synthase, EC 2.5.1.9
   2 6,7-Dimethyl-8-(1-D-ribityl)lumazine => 4-(1-D-Ribitylamino)-5-aminouracil + Riboflavin  (cytosol)
   Genes: WP_053548935.1 and WP_064319305.1

28. Riboflavin kinase, EC 2.7.1.26
   ATP + Riboflavin => ADP + FMN + H+  (cytosol)
   Genes: KZC50_RS10670 or WP_053547592.1

29. FMN adenylyltransferase, EC 2.7.7.2
   ATP + FMN + H+ => FAD + Diphosphate  (cytosol)
   Genes: WP_053547592.1

30. FMN reductase, EC 1.5.1.42
   FMN + H+ + NADH => Reduced FMN + NAD+  (cytosol)
   Genes: WP_053547238.1 or WP_053547572.1 or WP_082334561.1

31. FMN reductase, EC 1.5.1.39
   FMN + H+ + NADPH => Reduced FMN + NADP+  (cytosol)
   Genes: WP_053547572.1 or WP_082334561.1

32. 1-Deoxy-D-xylulose kinase, EC 2.7.1
   ATP + 1-deoxy-D-xylulose => ADP + 1-deoxy-D-xylulose 5-phosphate + H+  (cytosol)
   Genes: WP_082908838.1

33. Erythrose 4-phosphate dehydrogenase, EC 1.2.1.72
   D-Erythrose 4-phosphate + H2O + NAD+ <=> 4-Phospho-D-erythronate + 2 H+ + NADH  (cytosol)

34. Erythronate 4-phosphate (4per) dehydrogenase, EC 1.1.1.290
   4-Phospho-D-erythronate + NAD+ <=> H+ + NADH + 2-Oxo-3-hydroxy-4-phosphobutanoate  (cytosol)

35. O-Phospho-4-hydroxy-L-threonine:2-oxoglutarate aminotransferase, EC 2.6.1.52
   L-Glutamate + 2-Oxo-3-hydroxy-4-phosphobutanoate <=> 2-Oxoglutarate + O-Phospho-4-hydroxy-L-threonine  (cytosol)
   Genes: WP_053547929.1

36. 2-oxoglutarate decarboxylase, EC 4.1.1.71
   2-Oxoglutarate + H+ + Thiamine diphosphate => CO2 + Succinate semialdehyde-thiamin diphosphate anion  (cytosol)
   Genes: WP_082908785.1

37. 2-succinyl-6-hydroxy-2,4-cyclohexadiene 1-carboxylate synthase
   Isochorismate + Succinate semialdehyde-thiamin diphosphate anion => 2-Succinyl-6-hydroxy-2,4-cyclohexadiene-1-carboxylate + Pyruvate + Thiamine diphosphate  (cytosol)
   Genes: WP_082908785.1

38. O-succinylbenzoate-CoA synthase, EC 4.2.1.113
   2-Succinyl-6-hydroxy-2,4-cyclohexadiene-1-carboxylate => H2O + O-Succinylbenzoate  (cytosol)
   Genes: WP_053548159.1 or WP_082334587.1

39. O-succinylbenzoate-CoA ligase, EC 6.2.1.26
   ATP + CoA + O-Succinylbenzoate => AMP + Diphosphate + O-Succinylbenzoyl-CoA  (cytosol)
   Genes: WP_053548152.1

40. Naphthoate synthase, EC 4.1.3.36
   O-Succinylbenzoyl-CoA => CoA + 1,4-Dihydroxy-2-naphthoate  (cytosol)
   Genes: WP_082908786.1

41. Thiamin pyrophosphatase, EC 3.6.1.15
   H2O + Thiamine diphosphate => H+ + Phosphate + Thiamin monophosphate  (cytosol)
   Genes: KZC50_RS04145

42. Thiamine-phosphate kinase, EC 2.7.4.16
   ATP + Thiamin monophosphate => ADP + Thiamine diphosphate  (cytosol)
   Genes: WP_053548348.1

43. 4-Hydroxy-L-threonine synthase, EC 4.2.3.1
   H2O + O-Phospho-4-hydroxy-L-threonine => 4-Hydroxy-L-threonine + Phosphate  (cytosol)
   Genes: thrC

44. FAD reductase, EC 1.5.1.45
   FAD + H+ + NADH => FADH2 + NAD+  (cytosol)
   Genes: WP_053548599.1

45. GDP diphosphokinase, EC 2.7.6.5
   ATP + GDP => AMP + H+ + Guanosine 3',5'-bis(diphosphate)  (cytosol)

46. Guanosine-3',5'-bis(diphosphate) 3'-diphosphatase, EC 3.1.7.2
   H2O + Guanosine 3',5'-bis(diphosphate) => GDP + Diphosphate  (cytosol)
   Genes: KZC50_RS13555

47. Glutathione oxidoreductase, EC 1.8.1.7
   Oxidized glutathione + H+ + NADPH <=> 2 Reduced glutathione + NADP+  (cytosol)
   Genes: WP_053546322.1 or WP_064319284.1

48. GTP cyclohydrolase I, EC 3.5.4.16
   GTP + H2O => 2-Amino-4-hydroxy-6-(erythro-1,2,3-trihydroxypropyl)dihydropteridine triphosphate + Formate + H+  (cytosol)
   Genes: WP_053546535.1

49. Dihydroneopterin triphosphate pyrophosphatase, EC 3.6.1.67
   2-Amino-4-hydroxy-6-(erythro-1,2,3-trihydroxypropyl)dihydropteridine triphosphate + H2O => Dihydroneopterin monophosphate + H+ + Diphosphate  (cytosol)
   Genes: WP_053546562.1 or KZC50_RS04145 or WP_053547948.1 or WP_053548526.1 or WP_082334623.1 or WP_082334723.1

50. Dihydroneopterin monophosphate dephosphorylase, EC 3.6.1.-
   Dihydroneopterin monophosphate + H2O => Dihydroneopterin + Phosphate  (cytosol)
   Genes: WP_053546562.1 or WP_053548526.1 or WP_082334723.1

51. Dihydroneopterin aldolase reversible, EC 4.1.2.25
   Dihydroneopterin <=> 6-hydroxymethyl dihydropterin + Glycolaldehyde  (cytosol)
   Genes: folB

52. 6-hydroxymethyl-dihydropterin pyrophosphokinase, EC 2.7.6.3
   6-hydroxymethyl dihydropterin + ATP => 6-hydroxymethyl-dihydropterin pyrophosphate + AMP + H+  (cytosol)

53. GTP cyclohydrolase II (25drapp), EC 3.5.4.25
   GTP + 3 H2O => 2,5-Diamino-6-(ribosylamino)-4-(3H)-pyrimidinone 5'-phosphate + Formate + 2 H+ + Diphosphate  (cytosol)
   Genes: WP_082908791.1

54. Diaminohydroxyphosphoribosylaminopryrimidine deaminase (25drapp), EC 3.5.4.26
   2,5-Diamino-6-(ribosylamino)-4-(3H)-pyrimidinone 5'-phosphate + H+ + H2O => 5-Amino-6-(5'-phosphoribosylamino)uracil + Ammonium  (cytosol)
   Genes: WP_053548936.1 or WP_082334576.1

55. 5-amino-6-(5-phosphoribosylamino)uracil reductase, EC 1.1.1.193
   5-Amino-6-(5'-phosphoribosylamino)uracil + H+ + NADPH => 5-Amino-6-(5'-phosphoribitylamino)uracil + NADP+  (cytosol)
   Genes: WP_082334576.1

56. Pyrimidine phosphatase, EC 3.1.3.-
   5-Amino-6-(5'-phosphoribitylamino)uracil + H2O => 4-(1-D-Ribitylamino)-5-aminouracil + Phosphate  (cytosol)

57. GTP diphosphokinase, EC 2.7.6.5
   ATP + GTP => AMP + Guanosine 3'-diphosphate 5'-triphosphate + H+  (cytosol)
   Genes: WP_053546449.1 or WP_053547418.1

58. Guanosine 3'-diphosphate 5'-triphosphate 3'-diphosphatase, EC 3.1.7.2
   Guanosine 3'-diphosphate 5'-triphosphate + H2O => GTP + Diphosphate  (cytosol)
   Genes: KZC50_RS13555

59. Hydroxyethylthiazole kinase, EC 2.7.1.50
   4-Methyl-5-(2-hydroxyethyl)-thiazole + ATP => 4-Methyl-5-(2-phosphoethyl)-thiazole + ADP + H+  (cytosol)
   Genes: WP_053548599.1

60. Thiamine-phosphate diphosphorylase, EC 2.5.1.3
   2-Methyl-4-amino-5-hydroxymethylpyrimidine diphosphate + 4-Methyl-5-(2-phosphoethyl)-thiazole + H+ => Diphosphate + Thiamin monophosphate  (cytosol)
   Genes: WP_053548564.1

61. Hydroxymethylpyrimidine kinase (ATP), EC 2.7.1.49
   4-Amino-5-hydroxymethyl-2-methylpyrimidine + ATP => 4-Amino-2-methyl-5-phosphomethylpyrimidine + ADP + H+  (cytosol)
   Genes: WP_053547407.1 or WP_053548563.1

62. Phosphomethylpyrimidine kinase, EC 2.7.4.7
   4-Amino-2-methyl-5-phosphomethylpyrimidine + ATP => 2-Methyl-4-amino-5-hydroxymethylpyrimidine diphosphate + ADP  (cytosol)
   Genes: WP_053548563.1

63. 2-Methyl-4-amino-5-hydroxymethylpyrimidine diphosphatase
   2-Methyl-4-amino-5-hydroxymethylpyrimidine diphosphate + H2O => 4-Amino-2-methyl-5-phosphomethylpyrimidine + H+ + Phosphate  (cytosol)
   Genes: KZC50_RS04145

64. Isochorismate synthase, EC 5.4.4.2
   Chorismate <=> Isochorismate  (cytosol)
   Genes: WP_053548240.1

65. 3-methyl-2-oxobutanoate hydroxymethyltransferase, EC 2.1.2.11
   3-Methyl-2-oxobutanoate + H2O + 5,10-Methylenetetrahydrofolate => 2-Dehydropantoate + 5,6,7,8-Tetrahydrofolate  (cytosol)
   Genes: WP_053548968.1

66. 2-dehydropantoate 2-reductase, EC 1.1.1.169
   2-Dehydropantoate + H+ + NADPH => NADP+ + (R)-Pantoate  (cytosol)
   Genes: WP_064319389.1

67. Pantothenate synthase, EC 6.3.2.1
   Beta-Alanine + ATP + (R)-Pantoate => AMP + H+ + (R)-Pantothenate + Diphosphate  (cytosol)
   Genes: WP_053548970.1

68. Pantothenate kinase, EC 2.7.1.33
   ATP + (R)-Pantothenate => D-4'-Phosphopantothenate + ADP + H+  (cytosol)
   Genes: WP_053548550.1

69. Phosphopantothenate-cysteine ligase, EC 6.3.2.5
   D-4'-Phosphopantothenate + CTP + L-Cysteine => N-((R)-4-Phosphopantothenoyl)-L-cysteine + CMP + H+ + Diphosphate  (cytosol)
   Genes: WP_053547590.1

70. Phosphopantothenoylcysteine decarboxylase, EC 4.1.1.36
   N-((R)-4-Phosphopantothenoyl)-L-cysteine + H+ => CO2 + Pantetheine 4'-phosphate  (cytosol)
   Genes: WP_053547590.1

71. Pantetheine-phosphate adenylyltransferase, EC 2.7.7.3
   ATP + H+ + Pantetheine 4'-phosphate => Dephospho-CoA + Diphosphate  (cytosol)
   Genes: WP_053548344.1

72. Dephospho-CoA kinase, EC 2.7.1.24
   ATP + Dephospho-CoA => ADP + CoA + H+  (cytosol)
   Genes: WP_053547319.1

73. NAD diphosphatase, EC 3.6.1.9
   H2O + NAD+ => AMP + 2 H+ + NMN  (cytosol)
   Genes: WP_064319400.1 or WP_082334740.1

74. NMN nucleosidase, EC 3.2.2.14
   H2O + NMN => H+ + Nicotinamide + Alpha-D-Ribose 5-phosphate  (cytosol)

75. Nicotinamidase, EC 3.5.1.19
   H2O + Nicotinamide => Nicotinate + Ammonium  (cytosol)
   Genes: WP_053546338.1 or WP_053547883.1

76. Nicotinic acid mononucleotide pyrophosphorylase, EC 6.3.4.21
   ATP + H2O + Nicotinate + 5-Phospho-alpha-D-ribose 1-diphosphate => ADP + Nicotinate D-ribonucleotide + Phosphate + Diphosphate  (cytosol)
   Genes: WP_053548409.1

77. NAD kinase, EC 2.7.1.23
   ATP + NAD+ => ADP + H+ + NADP+  (cytosol)
   Genes: WP_053547199.1

78. Ribosylnicotinamide kinase, EC 2.7.1.22
   ATP + N Ribosylnicotinamide C11H15N2O5 => ADP + H+ + NMN  (cytosol)
   Genes: WP_053547959.1

79. Alanine transaminase
   L-Alanine + Pyridoxal 5'-phosphate => Pyridoxamine 5'-phosphate + Pyruvate  (cytosol)

80. Hypothetical enyme, EC 3.1.3.74
   H2O + Pyridoxamine 5'-phosphate => Phosphate + Pyridoxamine  (cytosol)
   Genes: KZC50_RS05180

81. Pyridoxamine kinase, EC 2.7.1.35
   ATP + Pyridoxamine => ADP + H+ + Pyridoxamine 5'-phosphate  (cytosol)
   Genes: WP_053547407.1

82. Pyridoxamine 5'-phosphate oxidase, EC 1.4.3.5
   H2O + O2 + Pyridoxamine 5'-phosphate => Hydrogen peroxide + Ammonium + Pyridoxal 5'-phosphate  (cytosol)
   Genes: WP_082334525.1

83. Pyridoxal 5-phosphate phosphatase, EC 3.1.3.74
   H2O + Pyridoxal 5'-phosphate => Phosphate + Pyridoxal  (cytosol)
   Genes: KZC50_RS05180 or WP_053547118.1 or WP_053547407.1 or WP_053548821.1

84. Pyridoxal kinase, EC 2.7.1.35
   ATP + Pyridoxal => ADP + H+ + Pyridoxal 5'-phosphate  (cytosol)
   Genes: WP_053547407.1

85. Coproporphyrinogen oxidase (O2 required), EC 1.3.3.3
   Coproporphyrinogen III + 2 H+ + O2 => 2 CO2 + 2 H2O + Protoporphyrinogen IX  (cytosol)
   Genes: WP_053548619.1

86. Protoporphyrinogen oxidase (aerobic), EC 1.3.3.4
   1.5 O2 + Protoporphyrinogen IX => 3 H2O + Protoporphyrin  (cytosol)
   Genes: WP_053546990.1 or WP_053547631.1 or WP_053547987.1

87. Ferrochelatase, EC 4.99.1.1
   Fe2+ + Protoporphyrin => 2 H+ + Protoheme  (cytosol)
   Genes: WP_053548290.1

88. Glutamate-1-semialdehyde aminotransferase, EC 5.4.3.8
   L-Glutamate 1-semialdehyde <=> 5-Amino-4-oxopentanoate  (cytosol)
   Genes: WP_082908848.1

89. Porphobilinogen synthase, EC 4.2.1.24
   2 5-Amino-4-oxopentanoate => H+ + 2 H2O + Porphobilinogen  (cytosol)
   Genes: WP_082334689.1

90. Hydroxymethylbilane synthase, EC 4.3.1.8
   H2O + 4 Porphobilinogen => Hydroxymethylbilane + 4 Ammonium  (cytosol)
   Genes: WP_053547986.1

91. Uroporphyrinogen-III synthase, EC 4.2.1.75
   Hydroxymethylbilane => H2O + Uroporphyrinogen III  (cytosol)
   Genes: WP_064319176.1

92. Uroporphyrinogen decarboxylase (uroporphyrinogen III), EC 4.1.1.37
   4 H+ + Uroporphyrinogen III => 4 CO2 + Coproporphyrinogen III  (cytosol)
   Genes: WP_082908823.1

93. Glutamyl-tRNA reductase, EC 1.2.1.70
   L-Glutamyl-tRNA(Glu) + H+ + NADPH => L-Glutamate 1-semialdehyde + NADP+ + TRNA (Glu)  (cytosol)
   Genes: WP_082334692.1

94. Glutamyl-tRNA synthetase, EC 6.1.1.24
   ATP + L-Glutamate + TRNA (Glu) => AMP + L-Glutamyl-tRNA(Glu) + Diphosphate  (cytosol)

95. Pyridoxine 5'-phosphate oxidase, EC 1.4.3.5
   O2 + Pyridoxine 5'-phosphate => Hydrogen peroxide + Pyridoxal 5'-phosphate  (cytosol)
   Genes: WP_082334525.1

96. Pyridoxine 5-phosphate phosphatase, EC 3.1.3.74
   H2O + Pyridoxine 5'-phosphate => Phosphate + Pyridoxine  (cytosol)
   Genes: KZC50_RS05180 or WP_053547118.1 or WP_053547407.1

97. Pyridoxine kinase, EC 2.7.1.35
   ATP + Pyridoxine => ADP + H+ + Pyridoxine 5'-phosphate  (cytosol)
   Genes: WP_053547407.1